L-phenylalanine degradation in Amycolatopsis endophytica

Class: Amino-acid degradation. Proteins placed by automatic annotation (unreviewed entries).

Other members. Genes: HNR02_006825 (A0A853BEJ2)
